Fatty acid biosynthesis in Streptantibioticus cattleyicolor NRRL 8057 = DSM 46488

Class: Lipid metabolism. Proteins placed by automatic annotation (unreviewed entries).

Member: beta-ketoacyl-[acyl-carrier-protein] synthase III (EC 2.3.1.180). Genes: SCATT_p11390 (F8JMI6), fabH (SCATT_14960, F8K4B3), fabH (SCATT_14930, G8X1X8)
  malonyl-[ACP] + acetyl-CoA + H(+) = 3-oxobutanoyl-[ACP] + CO2 + CoA [RHEA:12080]
Member: 3-oxoacyl-[acyl-carrier-protein] reductase (EC 1.1.1.100). Genes: SCATT_10100 (F8JXZ9)
  a (3R)-hydroxyacyl-[ACP] + NADP(+) = a 3-oxoacyl-[ACP] + NADPH + H(+) [RHEA:17397]
Member: beta-ketoacyl-[acyl-carrier-protein] synthase I (EC 2.3.1.41); beta-ketoacyl-[acyl-carrier-protein] synthase II (EC 2.3.1.179). Genes: SCATT_14950 (F8K4B2)
  a fatty acyl-[ACP] + malonyl-[ACP] + H(+) = a 3-oxoacyl-[ACP] + holo-[ACP] + CO2 [RHEA:22836]
  (9Z)-hexadecenoyl-[ACP] + malonyl-[ACP] + H(+) = 3-oxo-(11Z)-octadecenoyl-[ACP] + holo-[ACP] + CO2 [RHEA:55040]
Other members. Genes: acpP (SCATT_p04210, F8JJW0), SCATT_p13190 (F8JLQ8), SCATT_50240 (F8K0J1), acpP (SCATT_14940, F8K4B1), acpP (SCATT_54610, G8WVS4)
